Organism: Oryza alta
Source: MapMan bin assignment (PLAZA 5.0)

Genes assigned to this bin (2):
- GWHGAZTO065739
- GWHGAZTO013822

MapMan bin: RNA processing > organelle machinery > RNA modification > C-to-U RNA editing > PPR-type RNA editing factor activities > RNA editing factor (REME2/PGL1)
Identifier: 16.11.3.3.4.24
Parent bin: RNA processing > organelle machinery > RNA modification > C-to-U RNA editing > PPR-type RNA editing factor activities
